A KEGG organism pathway
Organism: Fervidibacillus halotolerans (Prokaryotes > Bacteria > Bacilli > Fervidibacillus)
The steps and any description are KEGG's general ones. This genome's genes are matched to them by orthology.
Only part of this genome's gene assignments is listed here.

[Reactions]
* Sphingosine 1-phosphate => Ethanolamine phosphate. Sphingosine 1-phosphate <=> Ethanolamine phosphate + Hexadecenal (R06516, EC 4.1.2.27). Catalysed by sphinganine-1-phosphate aldolase: OE105_01745.
* Sphinganine 1-phosphate => Ethanolamine phosphate. Sphinganine 1-phosphate <=> Ethanolamine phosphate + Hexadecanal (R02464, EC 4.1.2.27). Catalysed by sphinganine-1-phosphate aldolase: OE105_01745.

The pathway described above: Sphingolipid metabolism - Fervidibacillus halotolerans
KEGG pathway fhl00600
Class: Metabolism > Lipid metabolism
